L-proline biosynthesis in Apis cerana

Class: Amino-acid biosynthesis. Proteins placed by automatic annotation (unreviewed entries).

Sub-pathway: L-glutamate 5-semialdehyde from L-glutamate
Step 2 of 2: glutamate-5-semialdehyde dehydrogenase (EC 1.2.1.41); glutamate 5-kinase (EC 2.7.2.11). Genes: ACCB01381.2 (V9ICB8), ACCB01381.1 (V9IDN8)
  L-glutamate 5-semialdehyde + phosphate + NADP(+) = L-glutamyl 5-phosphate + NADPH + H(+) [RHEA:19541]
  L-glutamate + ATP = L-glutamyl 5-phosphate + ADP [RHEA:14877]

Sub-pathway: L-proline from L-glutamate 5-semialdehyde
Step 1 of 1: pyrroline-5-carboxylate reductase (EC 1.5.1.2). Genes: ACCB06486 (V9IFT4)
  L-proline + NAD(+) = (S)-1-pyrroline-5-carboxylate + NADH + 2 H(+) [RHEA:14105]
  L-proline + NADP(+) = (S)-1-pyrroline-5-carboxylate + NADPH + 2 H(+) [RHEA:14109]

Not placed at a step:
Other members. Genes: ACCB07671 (V9II83)
